Organism: Alteromonas macleodii ATCC 27126, genome GCF_000172635.2 (Gammaproteobacteria); 4 of 6 orthologous groups of one pathway present.

- RnfC, Na+-translocating ferredoxin:NAD+ oxidoreductase  RNF, RnfC subunit (COG4656; EC 7.2.1.2): MASE_RS19885 (WP_232362843.1, 751 aa)
  2 reduced [2Fe-2S]-[ferredoxin] + Na(+)(in) + NAD(+) + H(+) = 2 oxidized [2Fe-2S]-[ferredoxin] + Na(+)(out) + NADH
- RnfD, Na+-translocating ferredoxin:NAD+ oxidoreductase  RNF, RnfD subunit (COG4658; EC 7.2.1.2): MASE_RS05620 (WP_014948782.1, 360 aa)
  2 reduced [2Fe-2S]-[ferredoxin] + Na(+)(in) + NAD(+) + H(+) = 2 oxidized [2Fe-2S]-[ferredoxin] + Na(+)(out) + NADH
- RnfE, Na+-translocating ferredoxin:NAD+ oxidoreductase  RNF, RnfE subunit (COG4660; EC 7.2.1.2): MASE_RS05610 (WP_014948780.1, 230 aa)
  2 reduced [2Fe-2S]-[ferredoxin] + Na(+)(in) + NAD(+) + H(+) = 2 oxidized [2Fe-2S]-[ferredoxin] + Na(+)(out) + NADH
- RnfG, Na+-translocating ferredoxin:NAD+ oxidoreductase RNF, RnfG subunit (COG4659; EC 7.2.1.2): MASE_RS05615 (WP_014948781.1, 294 aa)
  2 reduced [2Fe-2S]-[ferredoxin] + Na(+)(in) + NAD(+) + H(+) = 2 oxidized [2Fe-2S]-[ferredoxin] + Na(+)(out) + NADH
Not found in this genome: RnfA (COG4657), RnfB (COG2878)

Pathway or system: Na+-translocating Fd:NADH oxidoreductase.
